A KEGG organism pathway
Organism: Oceanithermus profundus (Prokaryotes > Bacteria > Deinococcota > Oceanithermus)
Genes are placed on KEGG's reference pathway by orthology. The organism may not use every step.

Reactions
* 1D-myo-Inositol 3-phosphate => myo-Inositol. 1D-myo-Inositol 3-phosphate + H2O <=> myo-Inositol + Orthophosphate (R01187, EC 3.1.3.25). Catalysed by myo-inositol-1(or 4)-monophosphatase: Ocepr_0894.
* Inositol 1-phosphate => myo-Inositol. Inositol 1-phosphate + H2O <=> myo-Inositol + Orthophosphate (R01185, EC 3.1.3.25). Catalysed by myo-inositol-1(or 4)-monophosphatase: Ocepr_0894.
* Glycerone phosphate => D-Glyceraldehyde 3-phosphate. D-Glyceraldehyde 3-phosphate <=> Glycerone phosphate (R01015, EC 5.3.1.1). Catalysed by triosephosphate isomerase (TIM): Ocepr_1141.
* myo-Inositol 4-phosphate => myo-Inositol. myo-Inositol 4-phosphate + H2O <=> myo-Inositol + Orthophosphate (R01186, EC 3.1.3.25). Catalysed by myo-inositol-1(or 4)-monophosphatase: Ocepr_0894.

Compounds on the reference map, across all species
Acetyl-CoA; D-Glucose 6-phosphate; Glycerone phosphate; D-Glyceraldehyde 3-phosphate; myo-Inositol; D-Glucuronate; 3-Oxopropanoate; D-Tagaturonate; 1,2-Diacyl-sn-glycerol; 2,4,6/3,5-Pentahydroxycyclohexanone; Inositol 1-phosphate; 1-Phosphatidyl-D-myo-inositol; Phytic acid; 1D-myo-Inositol 1,4-bisphosphate; 1D-myo-Inositol 1,3,4-trisphosphate; D-myo-Inositol 1,4,5-trisphosphate; 1D-myo-Inositol 1,3,4,5-tetrakisphosphate; 1-Phosphatidyl-1D-myo-inositol 4-phosphate; 1D-myo-Inositol 1,3,4,5,6-pentakisphosphate; myo-Inositol 4-phosphate; D-Bornesitol; L-Bornesitol; 1D-myo-Inositol 3-phosphate; D-myo-Inositol 1,3-bisphosphate; D-myo-Inositol 3,4-bisphosphate; 3D-3,5/4-Trihydroxycyclohexane-1,2-dione; 1D-myo-Inositol 1,3,4,6-tetrakisphosphate; 1D-myo-Inositol 3,4,5,6-tetrakisphosphate; 1-Phosphatidyl-1D-myo-inositol 3-phosphate; D-myo-Inositol 1,2,4,5,6-pentakisphosphate; Inositol 1,2,3,5,6-pentakisphosphate; 1-Phosphatidyl-D-myo-inositol 4,5-bisphosphate; Phosphatidylinositol-3,4,5-trisphosphate; scyllo-Inositol; 2-Deoxy-5-keto-D-gluconic acid; 2-Deoxy-5-keto-D-gluconic acid 6-phosphate; 1-Diphosinositol pentakisphosphate; 5-PP-InsP5; 1-Phosphatidyl-1D-myo-inositol 3,4-bisphosphate; 1D-myo-Inositol 1,4,5,6-tetrakisphosphate; 1-Phosphatidyl-1D-myo-inositol 3,5-bisphosphate; 1-Phosphatidyl-1D-myo-inositol 5-phosphate; 5-Deoxy-D-glucuronate; CDP-1L-myo-inositol; Bis(1L-myo-inositol)-3,1'-phosphate 1-phosphate; 1D-chiro-Inositol; 1-Keto-D-chiro-inositol; 1D-myo-Inositol 1,5-bis(diphosphate) 2,3,4,6-tetrakisphosphate; 3-Dehydro-scyllo-inosose; 5-Dehydro-L-gluconate

Name of this pathway: Inositol phosphate metabolism - Oceanithermus profundus
KEGG pathway opr00562
Class: Metabolism > Carbohydrate metabolism

Related pathways
* Glycolysis / Gluconeogenesis; Citrate cycle (TCA cycle); Pentose and glucuronate interconversions; Glycerophospholipid metabolism
